Organism: Weeksella virosa DSM 16922. Proteins placed by automatic annotation (unreviewed entries).

Other members. Genes: Weevi_1595 (F0NZE8)

Pathway: L-methionine biosynthesis via salvage pathway (amino-acid biosynthesis) in Weeksella virosa DSM 16922.
